MapMan bin: Protein biosynthesis > aminoacyl-tRNA synthetase activities > tyrosine-tRNA ligase
Species: Arabidopsis thaliana
Database: MapMan bin assignment (PLAZA 5.0)
Identifier: 17.2.21
Parent bin: Protein biosynthesis > aminoacyl-tRNA synthetase activities

Genes assigned to this bin (3):
- AT2G33840 (Tyrosyl-tRNA synthetase, class Ib, bacterial/mitochondrial)
- EMB2768 (Tyrosyl-tRNA synthetase, class Ib, bacterial/mitochondrial)
- AT1G28350 (Nucleotidylyl transferase superfamily protein)
